Methylglyoxal degradation in Temnothorax longispinosus

Class: Secondary metabolite metabolism. Proteins placed by automatic annotation (unreviewed entries).

Sub-pathway: (R)-lactate from methylglyoxal
Step 1 of 2: lactoylglutathione lyase (EC 4.4.1.5). Genes: DBV15_00719 (A0A4S2KMX6)
  (R)-S-lactoylglutathione = methylglyoxal + glutathione [RHEA:19069]
